Atp2a1
Organism: Rattus norvegicus (translated from human by orthology)
Identifier: A0A8I5ZYV5

Regulation collected from pathway and interaction resources:
- Ank1 inhibits Atp2a1 [SIGNOR; PMID 28487373]
- Signalling regulators without a cited paper, each inhibits Atp2a1: Eln [KEGG, KEGG-MEDICUS]; Plb1 [KEGG]
- Binding partners, no direction known: D3ZGG0 [KEGG]; Ddx25 [KEGG]; Thra [KEGG]